UDP-alpha-D-glucuronate biosynthesis in Actinocrinis puniceicyclus

Class: Nucleotide-sugar biosynthesis. Proteins placed by automatic annotation (unreviewed entries).

Sub-pathway: UDP-alpha-D-glucuronate from UDP-alpha-D-glucose
Step 1 of 1: UDP-glucose 6-dehydrogenase (EC 1.1.1.22). Genes: KGA66_12680 (A0A8J7WNC3), KGA66_15550 (A0A8J7WR54)
  UDP-alpha-D-glucose + 2 NAD(+) + H2O = UDP-alpha-D-glucuronate + 2 NADH + 3 H(+) [RHEA:23596]
